Organism: Rattus norvegicus (translated from human by orthology)
Modification: phosphorylation

Substrates and sites (the sources may list a subunit or partner of the modifying enzyme):
[this protein]: Ser385 [HPRD, PhosphoSite, RLIMS-P, SIGNOR, phosphoELM; PMID 10428810]; Thr389 [HPRD, PhosphoSite, SIGNOR, phosphoELM; PMID 10428810]

Enzyme: Gtf2f1
Protein name: General transcription factor IIF subunit 1